Organism: Halomicrobium mukohataei DSM 12286, genome GCF_000023965.1 (Euryarchaeota); 9 of 12 orthologous groups of one pathway present.

- MetL1, Aspartate kinase (COG0527; EC 2.7.2.4): HMUK_RS03620 (WP_015761737.1, 392 aa)
- Asd, Aspartate-semialdehyde dehydrogenase (COG0136; EC 1.2.1.11): HMUK_RS12380 (WP_015763511.1, 345 aa)
- DapA, 4-hydroxy-tetrahydrodipicolinate synthase (COG0329; EC 4.3.3.7): HMUK_RS10180 (WP_015763072.1, 290 aa), HMUK_RS15360 (WP_015764118.1, 308 aa)
- DapB, 4-hydroxy-tetrahydrodipicolinate reductase (COG0289; EC 1.17.1.8): HMUK_RS15355 (WP_015764117.1, 252 aa)
- DapD, Tetrahydrodipicolinate N-succinyltransferase (COG2171; EC 2.3.1.117): HMUK_RS15345 (WP_015764115.1, 276 aa)
- AbgB, N-acetyldiaminopimelate deacetylase (COG1473; EC 3.5.1.47): HMUK_RS15155 (WP_015764075.1, 423 aa)
- LysA, Diaminopimelate decarboxylase (COG0019; EC 4.1.1.20): HMUK_RS15335 (WP_015764113.1, 413 aa)
- LysX, LysW-2-aminoadipate ligase (COG0189; EC 6.3.2.43): HMUK_RS03105 (WP_015761637.1, 288 aa), HMUK_RS03690 (WP_015761751.1, 312 aa), HMUK_RS09970 (WP_015763029.1, 451 aa)
- Lys2b, 2-aminoadipate reductase (COG3320; EC 1.2.1.31): HMUK_RS06315 (WP_015762294.1, 356 aa)
Not found in this genome: DapF (COG0253), ARO8 (COG1167), Saccharopine reductase (COG1748)

Pathway or system: Lysine biosynthesis.
